One subsystem of AGORA2 Arcobacter butzleri ED 1, a genome-scale metabolic model of Arcobacter butzleri ED 1, version 2.01: 9 reactions and 12 genes.

1. Alanine Racemase, EC 5.1.1.1
   L-alanine <=> D-alanine  (cytosol)
   Genes: 944546.4.739.peg

2. D-alanine--D-alanine ligase (EC 6.3.2.4)
   2 D-alanine + ATP => ADP + D-Alanyl-D-alanine + H+ + phosphate  (cytosol)

3. Argininosuccinate Synthase, EC 6.3.4.5
   L-aspartate + ATP + L-citrulline => AMP + N(omega)-(L-Arginino)succinate + H+ + Diphosphate  (cytosol)
   Genes: 944546.4.1201_23.peg

4. Argininosuccinate Lyase, EC 4.3.2.1
   N(omega)-(L-Arginino)succinate <=> L-arginine + Fumarate  (cytosol)
   Genes: 944546.4.19_25.peg or 944546.4.575_26.peg

5. Asparagine Synthase (Glutamine-Hydrolysing), EC 6.3.5.4
   L-aspartate + ATP + L-glutamine + H2O => AMP + L-asparagine + L-glutamate + H+ + Diphosphate  (cytosol)
   Genes: 944546.4.45_11.peg

6. L Aspartate ammonia ligase ADP forming
   L-aspartate + ATP + Ammonium <=> ADP + L-asparagine + H+ + phosphate  (cytosol)
   Genes: WP_014468685.1

7. L-Asparagine:hydroxylamine gamma-aspartyltransferase
   L-asparagine + H+ + Hydroxylamine <=> L-Aspartylhydroxamate + Ammonium  (cytosol)
   Genes: WP_014468117.1

8. Aspartate Transaminase, EC 2.6.1.1
   2-Oxoglutarate + L-aspartate <=> L-glutamate + Oxaloacetate  (cytosol)
   Genes: 944546.4.149.peg or 944546.4.1839.peg or 944546.4.878.peg

9. L-aspartase, EC 4.3.1.1
   L-aspartate => Fumarate + Ammonium  (cytosol)
   Genes: ABED_RS07485 or WP_014469052.1

Subsystem: Alanine and aspartate metabolism